MapMan bin: Protein biosynthesis > organelle machinery > mitochondrial ribosome > large ribosomal subunit proteome > component mtRPL22
Species: Vanilla planifolia
Database: MapMan bin assignment (PLAZA 5.0)
Identifier: 17.7.1.1.21
Parent bin: Protein biosynthesis > organelle machinery > mitochondrial ribosome > large ribosomal subunit proteome

Genes assigned to this bin (1):
- HPP92_017694
